Organism: Burkholderia latens. Proteins placed by automatic annotation (unreviewed entries).

Sub-pathway: (S)-ureidoglycolate from allantoate (aminidohydrolase route)
Step 1 of 1: allantoicase (EC 3.5.3.4). Genes: alc (F7R21_29775, A0A6H9SH86), alc (F7R21_11110, A0A6H9SW19)
  allantoate + H2O = (S)-ureidoglycolate + urea [RHEA:11016]

Not placed at a step:
Member: ureidoglycolate lyase (EC 4.3.2.3). Genes: allA (F7R21_29780, A0A6H9SF63), allA (F7R21_11115, A0A6H9STB3)
  (S)-ureidoglycolate = urea + glyoxylate [RHEA:11304]

Pathway: (S)-allantoin degradation (nitrogen metabolism) in Burkholderia latens.
